A KEGG organism pathway
Organism: Klebsiella pneumoniae subsp. pneumoniae KPNIH30 (Prokaryotes > Bacteria > Enterobacteria > Klebsiella)
Genes are placed on KEGG's reference pathway by orthology. The organism may not use every step.

## Reaction sequence 1
(1) Phosphoenolpyruvate + CO2 => Oxaloacetate. Orthophosphate + Oxaloacetate <=> H2O + Phosphoenolpyruvate + CO2 (R00345, EC 4.1.1.31). Catalysed by phosphoenolpyruvate carboxylase: KPNIH30_00510.
(2) Oxaloacetate => (S)-Malate. (S)-Malate + NAD+ <=> Oxaloacetate + NADH + H+ (R00342, EC 1.1.1.37). Catalysed by malate dehydrogenase: KPNIH30_24050.

## Reaction sequence 2 (genes listed for only part of it)
(1) CO2 + D-Ribulose 1,5-bisphosphate => 3-Phospho-D-glycerate. Reaction R00024. No gene is listed for this step.
(2) 3-Phospho-D-glycerate => 3-Phospho-D-glyceroyl phosphate. ATP + 3-Phospho-D-glycerate <=> ADP + 3-Phospho-D-glyceroyl phosphate (R01512, EC 2.7.2.3). Catalysed by phosphoglycerate kinase: KPNIH30_22265.
(3) 3-Phospho-D-glyceroyl phosphate => D-Glyceraldehyde 3-phosphate. D-Glyceraldehyde 3-phosphate + Orthophosphate + NAD+ <=> 3-Phospho-D-glyceroyl phosphate + NADH + H+ (R01061, EC 1.2.1.12). Catalysed by glyceraldehyde 3-phosphate dehydrogenase (phosphorylating): KPNIH30_10885, KPNIH30_12490, KPNIH30_13665.
(4) D-Glyceraldehyde 3-phosphate <=> Glycerone phosphate (R01015, EC 5.3.1.1). Catalysed by triosephosphate isomerase (TIM): KPNIH30_26055.
(5) D-Glyceraldehyde 3-phosphate + Glycerone phosphate => D-Fructose 1,6-bisphosphate. D-Fructose 1,6-bisphosphate <=> Glycerone phosphate + D-Glyceraldehyde 3-phosphate (R01068, EC 4.1.2.13). Catalysed by fructose-bisphosphate aldolase, class II: KPNIH30_00255, KPNIH30_05615, KPNIH30_22260; fructose-bisphosphate aldolase, class I: KPNIH30_18245.
(6) D-Fructose 1,6-bisphosphate => D-Fructose 6-phosphate. D-Fructose 1,6-bisphosphate + H2O <=> D-Fructose 6-phosphate + Orthophosphate (R00762, EC 3.1.3.11). Catalysed by fructose-1,6-bisphosphatase II: KPNIH30_26035; fructose-1,6-bisphosphatase I: KPNIH30_02550.
(7) D-Fructose 6-phosphate + D-Glyceraldehyde 3-phosphate <=> D-Erythrose 4-phosphate + D-Xylulose 5-phosphate (R01067, EC 2.2.1.1). Catalysed by transketolase: KPNIH30_07370, KPNIH30_07375, KPNIH30_08535, KPNIH30_08540, KPNIH30_19560, KPNIH30_22275.
(8) D-Erythrose 4-phosphate + Glycerone phosphate => Sedoheptulose 1,7-bisphosphate. Sedoheptulose 1,7-bisphosphate <=> Glycerone phosphate + D-Erythrose 4-phosphate (R01829, EC 4.1.2.13). Catalysed by fructose-bisphosphate aldolase, class II: KPNIH30_00255, KPNIH30_05615, KPNIH30_22260; fructose-bisphosphate aldolase, class I: KPNIH30_18245.
(9) From the product of step 7: D-Erythrose 4-phosphate + D-Fructose 6-phosphate => Sedoheptulose 7-phosphate + D-Glyceraldehyde 3-phosphate. Sedoheptulose 7-phosphate + D-Glyceraldehyde 3-phosphate <=> D-Erythrose 4-phosphate + D-Fructose 6-phosphate (R08575, EC 2.2.1.2). Catalysed by transaldolase: KPNIH30_03850, KPNIH30_19555.
(10) From the product of step 8: Sedoheptulose 1,7-bisphosphate => Sedoheptulose 7-phosphate. Reaction R01845. No gene is listed for this step.
(11) Sedoheptulose 7-phosphate + D-Glyceraldehyde 3-phosphate <=> D-Ribose 5-phosphate + D-Xylulose 5-phosphate (R01641, EC 2.2.1.1). Catalysed by transketolase: KPNIH30_07370, KPNIH30_07375, KPNIH30_08535, KPNIH30_08540, KPNIH30_19560, KPNIH30_22275.
(12) D-Ribose 5-phosphate <=> D-Ribulose 5-phosphate (R01056, EC 5.3.1.6). Catalysed by ribose 5-phosphate isomerase A: KPNIH30_22230.
(13) From the product of step 11: D-Xylulose 5-phosphate => D-Ribulose 5-phosphate. D-Ribulose 5-phosphate <=> D-Xylulose 5-phosphate (R01529, EC 5.1.3.1). Catalysed by ribulose-phosphate 3-epimerase: KPNIH30_24750.
(14) D-Ribulose 5-phosphate => D-Ribulose 1,5-bisphosphate. ATP + D-Ribulose 5-phosphate <=> ADP + D-Ribulose 1,5-bisphosphate (R01523, EC 2.7.1.19). Catalysed by phosphoribulokinase: KPNIH30_24665.

## Further reactions
Oxaloacetate => Phosphoenolpyruvate. ATP + Oxaloacetate <=> ADP + Phosphoenolpyruvate + CO2 (R00341, EC 4.1.1.49). Catalysed by phosphoenolpyruvate carboxykinase (ATP): KPNIH30_16695, KPNIH30_24835.
(S)-Malate <=> Pyruvate + CO2. (S)-Malate + NADP+ <=> Pyruvate + CO2 + NADPH + H+ (R00216, EC 1.1.1.40). Catalysed by malate dehydrogenase (oxaloacetate-decarboxylating)(NADP+): KPNIH30_19550.

The pathway described above: Carbon fixation in photosynthetic organisms - Klebsiella pneumoniae subsp. pneumoniae KPNIH30
KEGG pathway kpw00710
Class: Metabolism > Energy metabolism

## Modules complete in this genome
CAM (Crassulacean acid metabolism), dark (M00168)
